A KEGG organism pathway
Organism: Helobdella robusta (Eukaryotes > Animals > other Protostomes > Annelids)
The steps and any description are KEGG's general ones. This genome's genes are matched to them by orthology.

Reaction sequence 1:
1) Glycine => 5-Aminolevulinate. Succinyl-CoA + Glycine <=> 5-Aminolevulinate + CoA + CO2 (R00830, EC 2.3.1.37). Catalysed by 5-aminolevulinate synthase: HELRODRAFT_189320.
2) 5-Aminolevulinate => Porphobilinogen. 2 5-Aminolevulinate <=> Porphobilinogen + 2 H2O (R00036, EC 4.2.1.24). Catalysed by porphobilinogen synthase: HELRODRAFT_185301.
3) Porphobilinogen => Hydroxymethylbilane. 4 Porphobilinogen + H2O <=> Hydroxymethylbilane + 4 Ammonia (R00084, EC 2.5.1.61). Catalysed by hydroxymethylbilane synthase: HELRODRAFT_156805.
4) Hydroxymethylbilane => Uroporphyrinogen III. Hydroxymethylbilane <=> Uroporphyrinogen III + H2O (R03165, EC 4.2.1.75). Catalysed by uroporphyrinogen-III synthase: HELRODRAFT_164780.
5) Uroporphyrinogen III => Coproporphyrinogen III. Uroporphyrinogen III <=> Coproporphyrinogen III + 4 CO2 (R03197, EC 4.1.1.37). Catalysed by uroporphyrinogen decarboxylase: HELRODRAFT_191893.
6) Coproporphyrinogen III => Protoporphyrinogen IX. Coproporphyrinogen III + Oxygen <=> Protoporphyrinogen IX + 2 CO2 + 2 H2O (R03220, EC 1.3.3.3). Catalysed by coproporphyrinogen III oxidase: HELRODRAFT_86324.
7) Protoporphyrinogen IX => Protoporphyrin. Protoporphyrinogen IX + 3 Oxygen <=> Protoporphyrin + 3 Hydrogen peroxide (R03222, EC 1.3.3.4). Catalysed by protoporphyrinogen/coproporphyrinogen III oxidase: HELRODRAFT_110634.
8) Protoporphyrin => Heme. Protoporphyrin + Fe2+ <=> Heme + 2 H+ (R00310, EC 4.98.1.1). Catalysed by protoporphyrin/coproporphyrin ferrochelatase: HELRODRAFT_69010.

Reaction sequence 2 (genes listed for only part of it):
1) L-Glutamyl-tRNA(Glu) => (S)-4-Amino-5-oxopentanoate. Reaction R04109. No gene is listed for this step.
2) (S)-4-Amino-5-oxopentanoate => 5-Aminolevulinate. Reaction R02272. No gene is listed for this step.
3) 5-Aminolevulinate => Porphobilinogen. Reaction R00036 (HELRODRAFT_185301), as in step 2 of reaction sequence 1.
4) Porphobilinogen => Hydroxymethylbilane. Reaction R00084 (HELRODRAFT_156805), as in step 3 of reaction sequence 1.
5) Hydroxymethylbilane => Uroporphyrinogen III. Reaction R03165 (HELRODRAFT_164780), as in step 4 of reaction sequence 1.
6) Uroporphyrinogen III => Coproporphyrinogen III. Reaction R03197 (HELRODRAFT_191893), as in step 5 of reaction sequence 1.
7) Coproporphyrinogen III => Coproporphyrin III. Coproporphyrinogen III + 3 Oxygen <=> Coproporphyrin III + 3 Hydrogen peroxide (R04178, EC 1.3.3.15). Catalysed by protoporphyrinogen/coproporphyrinogen III oxidase: HELRODRAFT_110634.
8) Coproporphyrin III => Fe-coproporphyrin III. Fe-coproporphyrin III + 2 H+ <=> Coproporphyrin III + Fe2+ (R11329, EC 4.99.1.9). Catalysed by protoporphyrin/coproporphyrin ferrochelatase: HELRODRAFT_69010.
9) Fe-coproporphyrin III => Heme. Reaction R11522. No gene is listed for this step.

Further reactions:
  L-Glutamate => L-Glutamyl-tRNA(Glu). tRNA(Glu) + L-Glutamate + ATP <=> L-Glutamyl-tRNA(Glu) + Diphosphate + AMP (R05578, EC 6.1.1.17). Catalysed by glutamyl-tRNA synthetase: HELRODRAFT_113813; bifunctional glutamyl/prolyl-tRNA synthetase: HELRODRAFT_78758.
  Cob(II)yrinate a,c diamide => Adenosyl cobyrinate a,c diamide. 2 ATP + 2 Cob(II)yrinate a,c diamide + [Reduced NADPH---hemoprotein reductase] <=> 2 Triphosphate + 2 Adenosyl cobyrinate a,c diamide + [Oxidized NADPH---hemoprotein reductase] (R12184, EC 2.5.1.17). Catalysed by cob(I)alamin adenosyltransferase: HELRODRAFT_109895.
  Cob(I)yrinate a,c diamide => Adenosyl cobyrinate a,c diamide. Cob(I)yrinate a,c diamide + ATP <=> Adenosyl cobyrinate a,c diamide + Triphosphate (R05220, EC 2.5.1.17). Catalysed by cob(I)alamin adenosyltransferase: HELRODRAFT_109895.
  Uroporphyrinogen I => Coproporphyrinogen I. Uroporphyrinogen I <=> Coproporphyrinogen I + 4 CO2 (R04972, EC 4.1.1.37). Catalysed by uroporphyrinogen decarboxylase: HELRODRAFT_191893.
  Heme <=> Biliverdin + Fe2+. Heme + 3 [Reduced NADPH---hemoprotein reductase] + 3 Oxygen <=> Biliverdin + CO + Fe2+ + 3 [Oxidized NADPH---hemoprotein reductase] + 3 H2O (R00311, EC 1.14.14.18). Catalysed by heme oxygenase 2: HELRODRAFT_70990.
  Fe2+ => Fe3+. Oxygen + 4 Fe2+ + 4 H+ <=> 4 Fe3+ + 2 H2O (R00078, EC 1.16.3.1). Catalysed by ferritin heavy chain: HELRODRAFT_156069, HELRODRAFT_178793, HELRODRAFT_185946, HELRODRAFT_89898; frataxin: HELRODRAFT_63973.
  Bilirubin => Bilirubin beta-diglucuronide. 2 UDP-glucuronate + Bilirubin <=> 2 UDP + Bilirubin beta-diglucuronide (R02389, EC 2.4.1.17). Catalysed by glucuronosyltransferase: HELRODRAFT_112580, HELRODRAFT_154876, HELRODRAFT_174541, HELRODRAFT_81526.
  Heme => Cytochrome c. Cytochrome c <=> Apocytochrome c + Heme (R02480, EC 4.4.1.17). Catalysed by cytochrome c heme-lyase: HELRODRAFT_115899.
  Heme => Heme O. Heme + H2O + trans,trans-Farnesyl diphosphate <=> Heme O + Diphosphate (R07411, EC 2.5.1.141). Catalysed by heme o synthase: HELRODRAFT_85716, HELRODRAFT_85763.
  Heme O => Heme A. Heme O + H2O + 2 Acceptor <=> Heme A + 2 Reduced acceptor (R07412, EC 1.17.99.9). Catalysed by heme a synthase: HELRODRAFT_87016.
  Cob(I)alamin => Cobamide coenzyme. ATP + Cob(I)alamin <=> Triphosphate + Cobamide coenzyme (R01492, EC 2.5.1.17). Catalysed by cob(I)alamin adenosyltransferase: HELRODRAFT_109895.
  Cobinamide => Adenosyl cobinamide. ATP + Cobinamide <=> Triphosphate + Adenosyl cobinamide (R07268, EC 2.5.1.17). Catalysed by cob(I)alamin adenosyltransferase: HELRODRAFT_109895.

Name of this pathway: Porphyrin metabolism - Helobdella robusta
KEGG pathway hro00860
Class: Metabolism > Metabolism of cofactors and vitamins

Modules complete in this genome:
  Heme biosynthesis, animals and fungi, glycine => heme (M00868)
